Glycerol degradation via glycerol kinase pathway in Couchioplanes caeruleus subsp. caeruleus

Class: Polyol metabolism. Proteins placed by automatic annotation (unreviewed entries).

Sub-pathway: sn-glycerol 3-phosphate from glycerol
Step 1 of 1: glycerol kinase (EC 2.7.1.30). Genes: glpK (BG844_23200, A0A1K0FGP1), glpK (BG844_12905, A0A1K0FM13), glpK (BG844_12920, A0A1K0GWS1)
  glycerol + ATP = sn-glycerol 3-phosphate + ADP + H(+) [RHEA:21644]
